Organism: Arabidopsis thaliana
Source: MapMan bin assignment (Mercator4 X4, Ensembl Plants 39)

Genes assigned to this bin (1):
- PGPS2 (phosphatidylglycerolphosphate synthase 2)

MapMan bin: Lipid metabolism > glycerolipid synthesis > phosphatidylglycerol > phosphatidylglycerophosphate synthase
Identifier: 5.2.5.2
Parent bin: Lipid metabolism > glycerolipid synthesis > phosphatidylglycerol
